TCA cycle in Oceanirhabdus W0125-5

Genome GCF_027938815.1 (Clostridia); 6 of 16 orthologous groups present.

- AcnA, Aconitase A (COG1048; EC 4.2.1.3): OW730_RS24990 (WP_271226771.1, 640 aa)
  citrate = D-threo-isocitrate
- LeuB, Isocitrate dehydrogenase (COG0473; EC 1.1.1.42): OW730_RS24995 (WP_271226772.1, 331 aa)
  D-threo-isocitrate + NADP(+) = 2-oxoglutarate + CO2 + NADPH
- SucD, Succinyl-CoA synthetase, alpha subunit (COG0074; EC 6.2.1.5): OW730_RS16130 (WP_271225079.1, 522 aa)
  succinate + ATP + CoA = succinyl-CoA + ADP + phosphate
- TtdA, Fumarate hydratase class I, N-terminal domain (COG1951; EC 4.2.1.2): OW730_RS04545 (WP_271227881.1, 280 aa)
  (S)-malate = fumarate + H2O
- FumA, Fumarate hydratase class I, C-terminal domain (COG1838; EC 4.2.1.2): OW730_RS04550 (WP_271227882.1, 186 aa)
  (S)-malate = fumarate + H2O
- Mdh, Malate dehydrogenase (COG0039; EC 1.1.1.37): OW730_RS20165 (WP_271225846.1, 424 aa)
  (S)-malate + NAD(+) = oxaloacetate + NADH + H(+)
Not found in this genome: GltA (COG0372), AcnB (COG1049), Icd (COG0538), IcdM (COG2838), SucA (COG0567), SucC (COG0045), SdhA (COG1053), SdhB/FrdB (COG0479), FumC (COG0114), AllD (COG2055)
